ALA oxylipin metabolism
Bos taurus pathway, WikiPathways WP5136
This pathway was inferred from Homo sapiens pathway WP5136.gpml (WP5136_r140845) with a 100.0% conversion rate.
Classified as: classic metabolic pathway; lipid metabolic pathway

Alpha-linolenic acid (ALA) oxylipin metabolism by ALOX5, ALOX15, and cytochrome P450

Steps of the pathway (the order is not curated; it follows the arrows of the diagram):
1. α-Linolenic acid is converted to 9(10)-EpODE (catalysed by cytochrome P450)
2. α-Linolenic acid is converted to 12(13)-EpODE (catalysed by cytochrome P450)
3. α-Linolenic acid is converted to 15(16)-EpODE (catalysed by cytochrome P450)
4. α-Linolenic acid is converted to 9(S)-HpOTrE (catalysed by ALOX5)
5. α-Linolenic acid is converted to 13-HpOTrE (catalysed by ALOX15)
6. 9(10)-EpODE is converted to 9,10-DiHODE (catalysed by EPHX2)
7. 12(13)-EpODE is converted to 12,13-DiHODE (catalysed by EPHX2)
8. 15(16)-EpODE is converted to 15,16-DiHODE (catalysed by EPHX2)
9. 9(S)-HpOTrE is converted to 9-HOTrE
10. 9-HOTrE is converted to 9-OxoOTrE
11. 9-HOTrE is converted to 9,16-DiHOTrE
12. 13-HpOTrE is converted to 13-HOTrE
13. 13-HOTrE is converted to 13-OxoOTrE

Gene products (3): EPHX2, ALOX15, ALOX5

Small molecules: 9(10)-EpODE (HMDB10220), α-Linolenic acid (ChEBI 27432), 13-OxoOTrE, 15(16)-EpODE (HMDB10206), 13-HOTrE (PubChem-compound 10469728), 9-OxoOTrE (CAS 125559-74-2), 13-HpOTrE (CHEBI:145300), 9,10-DiHODE (HMDB10221), 9-HOTrE (PubChem-compound 10447175), 12,13-DiHODE (HMDB10201), 9,16-DiHOTrE, 9(S)-HpOTrE (CHEBI:60961), cytochrome P450 (CHEBI:38559), 15,16-DiHODE (HMDB10208), 12(13)-EpODE (PubChem-compound 16061061)

Literature for components:
- ALOX5: PMID 5003472
References:
- Galliard T et al. (1971) Lipoxygenase from potato tubers. Partial purification and properties of an enzyme that specifically oxygenates the 9-position of linoleic acid. Biochem J. PMID 5003472
- Gabbs M et al. (2015) Advances in Our Understanding of Oxylipins Derived from Dietary PUFAs. Adv Nutr. PMID 26374175